BRSK1
Organism: Homo sapiens
Evidence: text mining, prediction, high-throughput screens or automatic expansion of pathway diagrams; not curated as such by hand
Identifier: Q8TDC3
Protein name: Serine/threonine-protein kinase BRSK1

Text-mined or predicted regulation:
- Transcription factors without a cited paper, each regulates transcription of BRSK1: CTCF [JASPAR, PAZAR, DoRothEA confidence C]; DEAF1, E2F5, SIX5, ZNF143, ZNF83 [ReMap, DoRothEA confidence D]; EGR1, ESR1, ETS1, FOXA1, STAT1 [PAZAR, DoRothEA confidence D]